EMBL GEMs Demequina lutea NBRC 106155: Histidine metabolism
Organism: Demequina lutea NBRC 106155
10 reactions and 8 genes.
The model file names no subsystems; reactions are grouped by the subsystem or pathway that their identifiers have in BiGG, VMH, KEGG or MetaCyc, so a group may be only a fragment of its pathway.

- ATP + Alpha-D-Ribose 5-phosphate <=> AMP + H+ + 5-Phospho-alpha-D-ribose 1-diphosphate in the cytosol. Phosphoribosylpyrophosphate synthetase (EC 2.7.6.1), encoded by WP_062074173.1 or WP_062074978.1.
- ATP + 5-Phospho-alpha-D-ribose 1-diphosphate => Diphosphate + 1-(5-Phosphoribosyl)-ATP in the cytosol. ATP phosphoribosyltransferase (EC 2.4.2.17), no gene assigned.
- H2O + 1-(5-Phosphoribosyl)-ATP => H+ + Diphosphate + 1-(5-Phosphoribosyl)-AMP in the cytosol. Phosphoribosyl-ATP pyrophosphatase (EC 3.6.1.31), no gene assigned.
- H2O + 1-(5-Phosphoribosyl)-AMP => 1-(5-Phosphoribosyl)-5-[(5-phosphoribosylamino)methylideneamino]imidazole-4-carboxamide in the cytosol. Phosphoribosyl-AMP cyclohydrolase (EC 3.5.4.19), no gene assigned.
- 1-(5-Phosphoribosyl)-5-[(5-phosphoribosylamino)methylideneamino]imidazole-4-carboxamide <=> 5-[(5-phospho-1-deoxyribulos-1-ylamino)methylideneamino]-1-(5-phosphoribosyl)imidazole-4-carboxamide in the cytosol. 1-(5-phosphoribosyl)-5-[(5-phosphoribosylamino)methylideneamino)imidazole-4-carboxamide isomerase (EC 5.3.1.16), encoded by WP_062076223.1.
- L-Glutamine + 5-[(5-phospho-1-deoxyribulos-1-ylamino)methylideneamino]-1-(5-phosphoribosyl)imidazole-4-carboxamide => 5-Amino-1-(5-Phospho-D-ribosyl)imidazole-4-carboxamide + D-erythro-1-(Imidazol-4-yl)glycerol 3-phosphate + L-Glutamate + H+ in the cytosol. Imidazole-glycerol-3-phosphate synthase (EC 4.1.3.-), no gene assigned.
- D-erythro-1-(Imidazol-4-yl)glycerol 3-phosphate => H2O + 3-(Imidazol-4-yl)-2-oxopropyl phosphate in the cytosol. Imidazoleglycerol-phosphate dehydratase (EC 4.2.1.19), encoded by WP_062076220.1.
- L-Glutamate + 3-(Imidazol-4-yl)-2-oxopropyl phosphate => 2-Oxoglutarate + L-Histidinol phosphate in the cytosol. Histidinol-phosphate transaminase (EC 2.6.1.9), encoded by WP_062075224.1 or WP_062076219.1.
- H2O + L-Histidinol phosphate => L-Histidinol + Phosphate in the cytosol. Histidinol-phosphatase (EC 3.1.3.15), encoded by WP_062076102.1.
- H2O + L-Histidinol + 2 NAD+ => 3 H+ + L-Histidine + 2 NADH in the cytosol. Histidinol dehydrogenase (EC 1.1.1.23), encoded by WP_062076218.1.

Genes: WP_062076218.1, WP_062076102.1, WP_062075224.1, WP_062076219.1, WP_062076220.1, WP_062076223.1, WP_062074173.1, WP_062074978.1